Organism: Leptonychotes weddellii. Proteins placed by automatic annotation (unreviewed entries).

Sub-pathway: protein N(6)-(lipoyl)lysine from octanoyl-[acyl-carrier-protein]
Step 1 of 2: lipoyl(octanoyl) transferase (EC 2.3.1.181). Genes: LIPT2 (A0A2U3YXV8)
  octanoyl-[ACP] + L-lysyl-[protein] = N(6)-octanoyl-L-lysyl-[protein] + holo-[ACP] + H(+) [RHEA:17665]
Step 2 of 2: lipoyl synthase (EC 2.8.1.8). Genes: LIAS (A0A2U3XLL4)
  [[Fe-S] cluster scaffold protein carrying a second [4Fe-4S](2+) cluster] + N(6)-octanoyl-L-lysyl-[protein] + 2 oxidized [2Fe-2S]-[ferredoxin] + 2 S-adenosyl-L-methionine + 4 H(+) = [[Fe-S] cluster scaffold protein] + N(6)-[(R)-dihydrolipoyl]-L-lysyl-[protein] + 4 Fe(3+) + 2 hydrogen sulfide + 2 5'-deoxyadenosine + 2 L-methionine + 2 reduced [2Fe-2S]-[ferredoxin] [RHEA:16585]

Pathway: protein lipoylation via endogenous pathway (protein modification) in Leptonychotes weddellii.
